A KEGG organism pathway
Organism: Ectopseudomonas oleovorans (Prokaryotes > Bacteria > other Gammaproteobacteria > Ectopseudomonas)
The steps and any description are KEGG's general ones. This genome's genes are matched to them by orthology.

[Reactions]
- 2-Oxo-2,3-dihydrofuran-5-acetate => 3-Oxoadipate. 2-Oxo-2,3-dihydrofuran-5-acetate + H2O <=> 3-Oxoadipate (R02991, EC 3.1.1.24). Catalysed by 3-oxoadipate enol-lactonase: MhpC (BN5_3061).
- Cyclohexane-1-carboxylate => trans-4-Hydroxycyclohexanecarboxylate. Cyclohexane-1-carboxylate + 2 Reduced ferredoxin + Oxygen + 2 H+ <=> trans-4-Hydroxycyclohexanecarboxylate + 2 Oxidized ferredoxin + H2O (R13327, EC 1.14.15.40). Catalysed by ferredoxin, 2Fe-2S: fdx (BN5_3263).
- 2-Hydroxymuconate semialdehyde => 2-Hydroxy-2,4-pentadienoate. 2-Hydroxy-2,4-pentadienoate + Formate <=> 2-Hydroxymuconate semialdehyde + H2O (R02604, EC 3.7.1.9). Catalysed by 2-hydroxymuconate-semialdehyde hydrolase: nahN (BN5_3615).
- 2-Hydroxy-2,4-pentadienoate => 4-Hydroxy-2-oxopentanoate. 2-Hydroxy-2,4-pentadienoate + H2O <=> 4-Hydroxy-2-oxopentanoate (R02601, EC 4.2.1.80). Catalysed by 2-oxopent-4-enoate/cis-2-oxohex-4-enoate hydratase: nahL (BN5_3620).
- 4-Hydroxy-2-oxopentanoate => Acetaldehyde + Pyruvate. Acetaldehyde + Pyruvate <=> 4-Hydroxy-2-oxopentanoate (R00750, EC 4.1.3.39). Catalysed by 4-hydroxy 2-oxovalerate aldolase: BN5_1694, BN5_3618.
- Acetaldehyde <=> Acetyl-CoA. Acetaldehyde + CoA + NAD+ <=> Acetyl-CoA + NADH + H+ (R00228, EC 1.2.1.10). Catalysed by acetaldehyde dehydrogenase: xylQ (BN5_3619).
- 2-Hydroxymuconate semialdehyde => 2-Hydroxymuconate. 2-Hydroxymuconate semialdehyde + NAD+ + H2O <=> 2-Hydroxymuconate + NADH + H+ (R02762, EC 1.2.1.85). Catalysed by aminomuconate-semialdehyde/2-hydroxymuconate-6-semialdehyde dehydrogenase: xylG (BN5_3621).
- 2-Hydroxymuconate <=> gamma-Oxalocrotonate (R03966, EC 5.3.2.6). Catalysed by 4-oxalocrotonate tautomerase: BN5_3616.
- gamma-Oxalocrotonate => 2-Hydroxy-2,4-pentadienoate. gamma-Oxalocrotonate <=> 2-Hydroxy-2,4-pentadienoate + CO2 (R02602, EC 4.1.1.77). Catalysed by 2-oxo-3-hexenedioate decarboxylase: nahK (BN5_3617).
- 3-Oxoadipyl-CoA => Succinyl-CoA + Acetyl-CoA. Succinyl-CoA + Acetyl-CoA <=> CoA + 3-Oxoadipyl-CoA (R00829, EC 2.3.1.16). Catalysed by acetyl-CoA acyltransferase: fadA (BN5_1380).
- 3,4-Dihydroxybenzoate => 3-Carboxy-cis,cis-muconate. 3,4-Dihydroxybenzoate + Oxygen <=> 3-Carboxy-cis,cis-muconate (R01631, EC 1.13.11.3). Catalysed by protocatechuate 3,4-dioxygenase, beta subunit: pcaH1 (BN5_0363), pcaH3 (BN5_3626).
- 2-Carboxy-2,5-dihydro-5-oxofuran-2-acetate <=> 2-Oxo-2,3-dihydrofuran-5-acetate. 2-Carboxy-2,5-dihydro-5-oxofuran-2-acetate <=> 2-Oxo-2,3-dihydrofuran-5-acetate + CO2 (R03470, EC 4.1.1.44). Catalysed by 4-carboxymuconolactone decarboxylase: pcaC (BN5_0724).
- 4-Hydroxybenzoyl-CoA => 4-Hydroxybenzoate. 4-Hydroxybenzoyl-CoA + H2O <=> 4-Hydroxybenzoate + CoA (R01301, EC 3.1.2.23). Catalysed by 4-hydroxybenzoyl-CoA thioesterase: BN5_3084.
- 3-Hydroxypimeloyl-CoA => 3-Oxopimeloyl-CoA. 3-Hydroxypimeloyl-CoA + NAD+ <=> 3-Oxopimeloyl-CoA + NADH + H+ (R05305, EC 1.1.1.35). Catalysed by 3-hydroxyacyl-CoA dehydrogenase / enoyl-CoA hydratase / 3-hydroxybutyryl-CoA epimerase: BN5_2237; 3-hydroxyacyl-CoA dehydrogenase / enoyl-CoA hydratase / 3-hydroxybutyryl-CoA epimerase / enoyl-CoA isomerase: fadB (BN5_1379).
- 3-Oxopimeloyl-CoA => Glutaryl-CoA. 3-Oxopimeloyl-CoA + CoA <=> Glutaryl-CoA + Acetyl-CoA (R05586, EC 2.3.1.16). Catalysed by acetyl-CoA acyltransferase: fadA.
- Glutaryl-CoA => Crotonoyl-CoA. Glutaryl-CoA + Electron-transferring flavoprotein <=> Crotonoyl-CoA + Reduced electron-transferring flavoprotein + CO2 (R02488, EC 1.3.8.6). Catalysed by glutaryl-CoA dehydrogenase: gcdH (BN5_4248).
- Crotonoyl-CoA => (S)-3-Hydroxybutanoyl-CoA. (S)-3-Hydroxybutanoyl-CoA <=> Crotonoyl-CoA + H2O (R03026, EC 4.2.1.17). Catalysed by 3-hydroxyacyl-CoA dehydrogenase / enoyl-CoA hydratase / 3-hydroxybutyryl-CoA epimerase: BN5_2237; 3-hydroxyacyl-CoA dehydrogenase / enoyl-CoA hydratase / 3-hydroxybutyryl-CoA epimerase / enoyl-CoA isomerase: fadB.
- Acetoacetyl-CoA => Acetyl-CoA. 2 Acetyl-CoA <=> CoA + Acetoacetyl-CoA (R00238, EC 2.3.1.16, 2.3.1.9). Catalysed by acetyl-CoA C-acetyltransferase: atoB1 (BN5_2238), atoB3 (BN5_2262), BN5_0876, phaA3 (BN5_4104), atoB5 (BN5_3309); acetyl-CoA acyltransferase: fadA.
- 2,3-Dihydroxybenzoate => 3-Carboxy-2-hydroxymuconate semialdehyde. 2,3-Dihydroxybenzoate + Oxygen <=> 3-Carboxy-2-hydroxymuconate semialdehyde (R01507, EC 1.13.11.14). Catalysed by 2,3-dihydroxy-p-cumate/2,3-dihydroxybenzoate 3,4-dioxygenase: BN5_3609.
- (1R,6S)-1,6-Dihydroxycyclohexa-2,4-diene-1-carboxylate => Catechol. (1R,6S)-1,6-Dihydroxycyclohexa-2,4-diene-1-carboxylate + NAD+ <=> Catechol + NADH + CO2 + H+ (R00813, EC 1.3.1.25). Catalysed by dihydroxycyclohexadiene carboxylate dehydrogenase: benD (BN5_3608).

The pathway described above: Benzoate degradation - Ectopseudomonas oleovorans
KEGG pathway ppse00362
Class: Metabolism > Xenobiotics biodegradation and metabolism
